# Non-homologous end-joining - Pituophis catenifer annectens (San Diego gophersnake)
KEGG pathway pcae03450
Organism: Pituophis catenifer annectens (San Diego gophersnake) (Eukaryotes > Animals > Reptiles > Squamata)
Projected from a reference pathway through KEGG orthologs, so not all of it need apply to this organism.
Class: Genetic Information Processing > Replication and repair

Nonhomologous end joining (NHEJ) eliminates DNA double-strand breaks (DSBs) by direct ligation. NHEJ involves binding of the KU heterodimer to double-stranded DNA ends, recruitment of DNA-PKcs (MRX complex in yeast), processing of ends, and recruitment of the DNA ligase IV (LIG4)-XRCC4 complex, which brings about ligation. A recent study shows that bacteria accomplish NHEJ using just two proteins (Ku and DNA ligase), whereas eukaryotes require many factors. NHEJ repairs DSBs at all stages of the cell cycle, bringing about the ligation of two DNA DSBs without the need for sequence homology, and so is error-prone.

## Genes
DNTT (139318248): DNA nucleotidylexotransferase [K00977; EC 2.7.7.31]
POLL (139317824): DNA polymerase lambda [K03512; EC 2.7.7.7, 4.2.99.-]
139314535: flap endonuclease 1-like [K04799; EC 3.1.-.-]
FEN1 (139327487): (RefSeq) flap endonuclease 1 [K04799; EC 3.1.-.-]
PRKDC (139314963): (RefSeq) DNA-dependent protein kinase catalytic subunit [K06642; EC 2.7.11.1]
LIG4 (139309066): DNA ligase 4 [K10777; EC 6.5.1.1]
MRE11 (139316280): double-strand break repair protein MRE11 [K10865]
RAD50 (139312487): DNA repair protein RAD50 [K10866; EC 3.6.-.-]
XRCC6 (139319816): ATP-dependent DNA helicase 2 subunit 1 [K10884]
XRCC5 (139327312): ATP-dependent DNA helicase 2 subunit 2 [K10885]
XRCC4 (139311361): DNA-repair protein XRCC4 [K10886]
DCLRE1C (139319241): DNA cross-link repair 1C protein [K10887; EC 3.1.-.-]
NHEJ1 (139327338): non-homologous end-joining factor 1 [K10980]
